Clusters of the STRING functional association network
Organism: Jaminaea rosea
Each line gives the genes, then the name.

BDZ90DRAFT_246039, BDZ90DRAFT_129718, BDZ90DRAFT_238644, BDZ90DRAFT_230767, BDZ90DRAFT_258138 -> Histone demethylase activity, and Histone H4
BDZ90DRAFT_224896, BDZ90DRAFT_234873, BDZ90DRAFT_233802, BDZ90DRAFT_88598, BDZ90DRAFT_260877, BDZ90DRAFT_212934, BDZ90DRAFT_274948, BDZ90DRAFT_232009, BDZ90DRAFT_207393, BDZ90DRAFT_274053, BDZ90DRAFT_153334, BDZ90DRAFT_259897, BDZ90DRAFT_231888, BDZ90DRAFT_259252, BDZ90DRAFT_117965, BDZ90DRAFT_272818, BDZ90DRAFT_264299, BDZ90DRAFT_225453, BDZ90DRAFT_25700, BDZ90DRAFT_27719, BDZ90DRAFT_215425 -> Mixed, incl. Protein deacylation, and Set3 complex
BDZ90DRAFT_224896, BDZ90DRAFT_234873, BDZ90DRAFT_260877, BDZ90DRAFT_274948, BDZ90DRAFT_232009, BDZ90DRAFT_274053, BDZ90DRAFT_153334, BDZ90DRAFT_259897, BDZ90DRAFT_231888, BDZ90DRAFT_259252, BDZ90DRAFT_272818, BDZ90DRAFT_264299, BDZ90DRAFT_225453, BDZ90DRAFT_25700, BDZ90DRAFT_27719, BDZ90DRAFT_215425 -> Histone deacetylation, and Histone deacetylase domain
BDZ90DRAFT_234873, BDZ90DRAFT_260877, BDZ90DRAFT_232009, BDZ90DRAFT_231888, BDZ90DRAFT_259252, BDZ90DRAFT_272818, BDZ90DRAFT_27719, BDZ90DRAFT_215425 -> Mixed, incl. Rpd3S/Clr6-CII complex, and Regulation of PTEN gene transcription
BDZ90DRAFT_224896, BDZ90DRAFT_274948, BDZ90DRAFT_274053, BDZ90DRAFT_153334, BDZ90DRAFT_259897, BDZ90DRAFT_264299, BDZ90DRAFT_225453, BDZ90DRAFT_25700 -> Set3 complex, and Histone deacetylase family
BDZ90DRAFT_263363, BDZ90DRAFT_281977, BDZ90DRAFT_281623, BDZ90DRAFT_265578, BDZ90DRAFT_243793, BDZ90DRAFT_234099, BDZ90DRAFT_228363, BDZ90DRAFT_233822, BDZ90DRAFT_234554, BDZ90DRAFT_262981, BDZ90DRAFT_243214, BDZ90DRAFT_268234, BDZ90DRAFT_241850, BDZ90DRAFT_232593, BDZ90DRAFT_185740, BDZ90DRAFT_240937, BDZ90DRAFT_241354, BDZ90DRAFT_279725, BDZ90DRAFT_232050, BDZ90DRAFT_232111, BDZ90DRAFT_232882, BDZ90DRAFT_173031, BDZ90DRAFT_231785, BDZ90DRAFT_231681, BDZ90DRAFT_231265, BDZ90DRAFT_232331, BDZ90DRAFT_233391, A0A316UTD6, BDZ90DRAFT_230877, BDZ90DRAFT_232906, BDZ90DRAFT_206447, BDZ90DRAFT_259229, BDZ90DRAFT_250590, BDZ90DRAFT_106771, BDZ90DRAFT_277760, BDZ90DRAFT_264652, BDZ90DRAFT_228937, BDZ90DRAFT_232119, BDZ90DRAFT_220149, BDZ90DRAFT_764, BDZ90DRAFT_218146, BDZ90DRAFT_245362, BDZ90DRAFT_225380, BDZ90DRAFT_229746, BDZ90DRAFT_229689, BDZ90DRAFT_229346, BDZ90DRAFT_229871, BDZ90DRAFT_276516, BDZ90DRAFT_257796, BDZ90DRAFT_209152, BDZ90DRAFT_17653, BDZ90DRAFT_236515, BDZ90DRAFT_229545, BDZ90DRAFT_263608, BDZ90DRAFT_277491, BDZ90DRAFT_266362, BDZ90DRAFT_247738, BDZ90DRAFT_230110 -> Mixed, incl. INO80-type complex, and SNF2, N-terminal
BDZ90DRAFT_265578, BDZ90DRAFT_243793, BDZ90DRAFT_234099, BDZ90DRAFT_233822, BDZ90DRAFT_234554, BDZ90DRAFT_243214, BDZ90DRAFT_268234, BDZ90DRAFT_241850, BDZ90DRAFT_232593, BDZ90DRAFT_185740, BDZ90DRAFT_240937, BDZ90DRAFT_241354, BDZ90DRAFT_279725, BDZ90DRAFT_232050, BDZ90DRAFT_232111, BDZ90DRAFT_232882, BDZ90DRAFT_232331, BDZ90DRAFT_233391, BDZ90DRAFT_230877, BDZ90DRAFT_232906, BDZ90DRAFT_206447, BDZ90DRAFT_259229, BDZ90DRAFT_250590, BDZ90DRAFT_106771, BDZ90DRAFT_277760, BDZ90DRAFT_228937, BDZ90DRAFT_232119, BDZ90DRAFT_220149, BDZ90DRAFT_764, BDZ90DRAFT_229871, BDZ90DRAFT_276516, BDZ90DRAFT_209152, BDZ90DRAFT_236515, BDZ90DRAFT_263608, BDZ90DRAFT_266362, BDZ90DRAFT_230110 -> Mixed, incl. SNF2, N-terminal, and Ino80 complex
BDZ90DRAFT_265578, BDZ90DRAFT_243793, BDZ90DRAFT_234099, BDZ90DRAFT_233822, BDZ90DRAFT_243214, BDZ90DRAFT_241850, BDZ90DRAFT_185740, BDZ90DRAFT_279725, BDZ90DRAFT_232111, BDZ90DRAFT_232882, BDZ90DRAFT_232331, BDZ90DRAFT_230877, BDZ90DRAFT_232906, BDZ90DRAFT_250590, BDZ90DRAFT_277760, BDZ90DRAFT_228937, BDZ90DRAFT_220149, BDZ90DRAFT_764, BDZ90DRAFT_229871, BDZ90DRAFT_276516, BDZ90DRAFT_209152, BDZ90DRAFT_263608, BDZ90DRAFT_230110 -> Mixed, incl. Ino80 complex, and SNF2, N-terminal
BDZ90DRAFT_243793, BDZ90DRAFT_234099, BDZ90DRAFT_233822, BDZ90DRAFT_243214, BDZ90DRAFT_241850, BDZ90DRAFT_185740, BDZ90DRAFT_232111, BDZ90DRAFT_230877, BDZ90DRAFT_232906, BDZ90DRAFT_277760, BDZ90DRAFT_228937, BDZ90DRAFT_220149, BDZ90DRAFT_229871, BDZ90DRAFT_276516, BDZ90DRAFT_263608, BDZ90DRAFT_230110 -> Ino80 complex, and High mobility group
BDZ90DRAFT_243793, BDZ90DRAFT_233822, BDZ90DRAFT_243214, BDZ90DRAFT_241850, BDZ90DRAFT_185740, BDZ90DRAFT_230877, BDZ90DRAFT_232906, BDZ90DRAFT_220149, BDZ90DRAFT_229871, BDZ90DRAFT_263608, BDZ90DRAFT_230110 -> Ino80 complex, and Actin, conserved site
BDZ90DRAFT_233822, BDZ90DRAFT_243214, BDZ90DRAFT_232906, BDZ90DRAFT_220149, BDZ90DRAFT_263608, BDZ90DRAFT_230110 -> Ino80 complex
BDZ90DRAFT_265578, BDZ90DRAFT_279725, BDZ90DRAFT_232882, BDZ90DRAFT_250590, BDZ90DRAFT_764 -> Epigenetic regulation of gene expression, and Negative regulation of transcription involved in G1/S transition of mitotic cell cycle
BDZ90DRAFT_234554, BDZ90DRAFT_268234, BDZ90DRAFT_232593, BDZ90DRAFT_240937, BDZ90DRAFT_241354, BDZ90DRAFT_232050, BDZ90DRAFT_233391, BDZ90DRAFT_206447, BDZ90DRAFT_259229, BDZ90DRAFT_232119, BDZ90DRAFT_236515, BDZ90DRAFT_266362 -> Mixed, incl. ATP-dependent chromatin remodeler activity, and HULC complex
BDZ90DRAFT_234554, BDZ90DRAFT_268234, BDZ90DRAFT_241354, BDZ90DRAFT_206447, BDZ90DRAFT_259229, BDZ90DRAFT_236515, BDZ90DRAFT_266362 -> Mixed, incl. DNA translocase activity, and Nucleotide-excision repair factor 2 complex
BDZ90DRAFT_232593, BDZ90DRAFT_240937, BDZ90DRAFT_232050, BDZ90DRAFT_233391, BDZ90DRAFT_232119 -> HULC complex, and Protein monoubiquitination
BDZ90DRAFT_263363, BDZ90DRAFT_281977, BDZ90DRAFT_281623, BDZ90DRAFT_228363, BDZ90DRAFT_262981, BDZ90DRAFT_173031, BDZ90DRAFT_231785, BDZ90DRAFT_231681, BDZ90DRAFT_231265, A0A316UTD6, BDZ90DRAFT_264652, BDZ90DRAFT_218146, BDZ90DRAFT_245362, BDZ90DRAFT_225380, BDZ90DRAFT_229746, BDZ90DRAFT_229689, BDZ90DRAFT_229346, BDZ90DRAFT_257796, BDZ90DRAFT_17653, BDZ90DRAFT_229545, BDZ90DRAFT_277491, BDZ90DRAFT_247738 -> Swr1 complex, and Regulation of TP53 Activity through Acetylation
BDZ90DRAFT_281977, BDZ90DRAFT_281623, BDZ90DRAFT_228363, BDZ90DRAFT_262981, BDZ90DRAFT_231785, A0A316UTD6, BDZ90DRAFT_264652, BDZ90DRAFT_229346, BDZ90DRAFT_257796, BDZ90DRAFT_229545, BDZ90DRAFT_277491, BDZ90DRAFT_247738 -> H4 histone acetyltransferase complex, and Phenotypic switching
BDZ90DRAFT_262981, BDZ90DRAFT_231785, A0A316UTD6, BDZ90DRAFT_264652, BDZ90DRAFT_229346 -> H4 histone acetyltransferase complex
BDZ90DRAFT_231681, BDZ90DRAFT_231265, BDZ90DRAFT_245362, BDZ90DRAFT_229746, BDZ90DRAFT_17653 -> Swr1 complex
BDZ90DRAFT_234689, BDZ90DRAFT_228575, BDZ90DRAFT_233929, BDZ90DRAFT_247029, BDZ90DRAFT_206467, BDZ90DRAFT_211344, BDZ90DRAFT_37928, BDZ90DRAFT_38892, BDZ90DRAFT_233091, BDZ90DRAFT_183484, BDZ90DRAFT_175707, BDZ90DRAFT_261187, BDZ90DRAFT_272208, BDZ90DRAFT_58655, BDZ90DRAFT_205152, BDZ90DRAFT_279633, BDZ90DRAFT_280507, BDZ90DRAFT_228196, BDZ90DRAFT_173486, BDZ90DRAFT_142814, BDZ90DRAFT_212179, BDZ90DRAFT_218982, BDZ90DRAFT_232062, BDZ90DRAFT_188867, BDZ90DRAFT_233088, BDZ90DRAFT_217450, BDZ90DRAFT_278128, BDZ90DRAFT_135486, BDZ90DRAFT_134322, BDZ90DRAFT_259112, BDZ90DRAFT_132048, BDZ90DRAFT_147058, BDZ90DRAFT_211591, BDZ90DRAFT_205131, BDZ90DRAFT_230957, BDZ90DRAFT_230594, BDZ90DRAFT_279506, BDZ90DRAFT_230952, BDZ90DRAFT_276400, BDZ90DRAFT_139436, BDZ90DRAFT_217498, BDZ90DRAFT_134407, BDZ90DRAFT_229711, BDZ90DRAFT_230250, BDZ90DRAFT_257208, BDZ90DRAFT_217352, BDZ90DRAFT_229463, BDZ90DRAFT_213252, BDZ90DRAFT_225421, BDZ90DRAFT_225563 -> Mixed, incl. DNA-binding transcription factor activity, and Protein-arginine omega-N asymmetric methyltransferase activity
BDZ90DRAFT_233929, BDZ90DRAFT_247029, BDZ90DRAFT_206467, BDZ90DRAFT_211344, BDZ90DRAFT_37928, BDZ90DRAFT_38892, BDZ90DRAFT_233091, BDZ90DRAFT_183484, BDZ90DRAFT_175707, BDZ90DRAFT_261187, BDZ90DRAFT_280507, BDZ90DRAFT_218982, BDZ90DRAFT_188867, BDZ90DRAFT_233088, BDZ90DRAFT_217450, BDZ90DRAFT_278128, BDZ90DRAFT_135486, BDZ90DRAFT_134322, BDZ90DRAFT_259112, BDZ90DRAFT_132048, BDZ90DRAFT_147058, BDZ90DRAFT_211591, BDZ90DRAFT_205131, BDZ90DRAFT_230957, BDZ90DRAFT_230594, BDZ90DRAFT_279506, BDZ90DRAFT_230952, BDZ90DRAFT_276400, BDZ90DRAFT_139436, BDZ90DRAFT_217498, BDZ90DRAFT_134407, BDZ90DRAFT_229711, BDZ90DRAFT_230250, BDZ90DRAFT_217352, BDZ90DRAFT_229463, BDZ90DRAFT_213252, BDZ90DRAFT_225421 -> Mixed, incl. DNA-binding transcription factor activity, and Protein-arginine omega-N asymmetric methyltransferase activity
BDZ90DRAFT_233929, BDZ90DRAFT_247029, BDZ90DRAFT_206467, BDZ90DRAFT_211344, BDZ90DRAFT_37928, BDZ90DRAFT_38892, BDZ90DRAFT_233091, BDZ90DRAFT_183484, BDZ90DRAFT_175707, BDZ90DRAFT_261187, BDZ90DRAFT_280507, BDZ90DRAFT_218982, BDZ90DRAFT_233088, BDZ90DRAFT_217450, BDZ90DRAFT_134322, BDZ90DRAFT_211591, BDZ90DRAFT_205131, BDZ90DRAFT_230957, BDZ90DRAFT_230594, BDZ90DRAFT_230952, BDZ90DRAFT_139436, BDZ90DRAFT_134407, BDZ90DRAFT_230250, BDZ90DRAFT_217352, BDZ90DRAFT_229463, BDZ90DRAFT_213252, BDZ90DRAFT_225421 -> Mixed, incl. Zinc finger, GATA-type, and Fork head domain
BDZ90DRAFT_247029, BDZ90DRAFT_211344, BDZ90DRAFT_37928, BDZ90DRAFT_38892, BDZ90DRAFT_233091, BDZ90DRAFT_261187, BDZ90DRAFT_218982, BDZ90DRAFT_233088, BDZ90DRAFT_217450, BDZ90DRAFT_134322, BDZ90DRAFT_211591, BDZ90DRAFT_205131, BDZ90DRAFT_230957, BDZ90DRAFT_230594, BDZ90DRAFT_230952, BDZ90DRAFT_139436, BDZ90DRAFT_134407, BDZ90DRAFT_217352, BDZ90DRAFT_213252, BDZ90DRAFT_225421 -> Mixed, incl. Estrogen-dependent gene expression, and Fork head domain
BDZ90DRAFT_247029, BDZ90DRAFT_211344, BDZ90DRAFT_38892, BDZ90DRAFT_233091, BDZ90DRAFT_261187, BDZ90DRAFT_218982, BDZ90DRAFT_233088, BDZ90DRAFT_211591, BDZ90DRAFT_230957, BDZ90DRAFT_230952, BDZ90DRAFT_139436, BDZ90DRAFT_217352, BDZ90DRAFT_213252 -> Mixed, incl. Transcription factor GATA, and Basic region leucin zipper
BDZ90DRAFT_247029, BDZ90DRAFT_38892, BDZ90DRAFT_261187, BDZ90DRAFT_218982, BDZ90DRAFT_230957, BDZ90DRAFT_230952, BDZ90DRAFT_139436 -> Mixed, incl. Basic region leucin zipper, and tRNA-splicing endonuclease
BDZ90DRAFT_211344, BDZ90DRAFT_233091, BDZ90DRAFT_233088, BDZ90DRAFT_211591, BDZ90DRAFT_213252 -> Transcription factor GATA, and Low temperature requirement A
BDZ90DRAFT_37928, BDZ90DRAFT_217450, BDZ90DRAFT_134322, BDZ90DRAFT_230594, BDZ90DRAFT_134407 -> Helicase conserved C-terminal domain, and GATA zinc finger
BDZ90DRAFT_188867, BDZ90DRAFT_135486, BDZ90DRAFT_132048, BDZ90DRAFT_147058, BDZ90DRAFT_279506, BDZ90DRAFT_229711 -> Ada-like domain superfamily, and Deactivation of the beta-catenin transactivating complex
BDZ90DRAFT_234689, BDZ90DRAFT_228575, BDZ90DRAFT_272208, BDZ90DRAFT_58655, BDZ90DRAFT_205152, BDZ90DRAFT_279633, BDZ90DRAFT_228196, BDZ90DRAFT_173486, BDZ90DRAFT_142814, BDZ90DRAFT_212179, BDZ90DRAFT_232062, BDZ90DRAFT_257208, BDZ90DRAFT_225563 -> Mixed, incl. Myc-type, basic helix-loop-helix (bHLH) domain, and Stealth family
BDZ90DRAFT_228575, BDZ90DRAFT_272208, BDZ90DRAFT_58655, BDZ90DRAFT_205152, BDZ90DRAFT_279633, BDZ90DRAFT_228196 -> Mixed, incl. Stealth family, and rRNA (uridine-N3-)-methyltransferase activity
BDZ90DRAFT_173486, BDZ90DRAFT_212179, BDZ90DRAFT_232062, BDZ90DRAFT_257208, BDZ90DRAFT_225563 -> Myc-type, basic helix-loop-helix (bHLH) domain, and Fungal specific transcription factor domain
BDZ90DRAFT_233216, BDZ90DRAFT_280270, BDZ90DRAFT_232088, BDZ90DRAFT_279127, BDZ90DRAFT_231850, BDZ90DRAFT_232211, BDZ90DRAFT_188654, BDZ90DRAFT_279529, BDZ90DRAFT_260444, BDZ90DRAFT_213353, BDZ90DRAFT_230978, BDZ90DRAFT_232157, BDZ90DRAFT_216838, BDZ90DRAFT_230528, BDZ90DRAFT_225028, BDZ90DRAFT_224999, BDZ90DRAFT_27663, BDZ90DRAFT_18733, BDZ90DRAFT_32715, BDZ90DRAFT_277533, BDZ90DRAFT_205490 -> Mixed, incl. RMTs methylate histone arginines, and SWI/SNF superfamily-type complex
BDZ90DRAFT_233216, BDZ90DRAFT_280270, BDZ90DRAFT_279127, BDZ90DRAFT_231850, BDZ90DRAFT_232211, BDZ90DRAFT_279529, BDZ90DRAFT_260444, BDZ90DRAFT_213353, BDZ90DRAFT_230978, BDZ90DRAFT_232157, BDZ90DRAFT_230528, BDZ90DRAFT_225028, BDZ90DRAFT_27663, BDZ90DRAFT_32715, BDZ90DRAFT_277533, BDZ90DRAFT_205490 -> Mixed, incl. RMTs methylate histone arginines, and SWIB domain
BDZ90DRAFT_233216, BDZ90DRAFT_231850, BDZ90DRAFT_232211, BDZ90DRAFT_279529, BDZ90DRAFT_260444, BDZ90DRAFT_213353, BDZ90DRAFT_230978, BDZ90DRAFT_232157, BDZ90DRAFT_230528, BDZ90DRAFT_225028, BDZ90DRAFT_27663 -> RMTs methylate histone arginines, and SWIB domain
BDZ90DRAFT_232211, BDZ90DRAFT_279529, BDZ90DRAFT_213353, BDZ90DRAFT_225028, BDZ90DRAFT_27663 -> Remodelling complex subunit Rsc/polybromo, and Bromodomain, conserved site
BDZ90DRAFT_125552, BDZ90DRAFT_235021, BDZ90DRAFT_234553, BDZ90DRAFT_281701, BDZ90DRAFT_81511, BDZ90DRAFT_234356, BDZ90DRAFT_233536, BDZ90DRAFT_208818, BDZ90DRAFT_280476, BDZ90DRAFT_261497, BDZ90DRAFT_221464, BDZ90DRAFT_194265, BDZ90DRAFT_233656, BDZ90DRAFT_186537, BDZ90DRAFT_233335, BDZ90DRAFT_267390, BDZ90DRAFT_233437, BDZ90DRAFT_157764, BDZ90DRAFT_219189, BDZ90DRAFT_163861, BDZ90DRAFT_170470, BDZ90DRAFT_204907, BDZ90DRAFT_270760, BDZ90DRAFT_261098, BDZ90DRAFT_230759, BDZ90DRAFT_230972, BDZ90DRAFT_220886, BDZ90DRAFT_250760, BDZ90DRAFT_131016, BDZ90DRAFT_230285, BDZ90DRAFT_230311, BDZ90DRAFT_230170, BDZ90DRAFT_258663, BDZ90DRAFT_278087, BDZ90DRAFT_225930, BDZ90DRAFT_229252, BDZ90DRAFT_230249, BDZ90DRAFT_259242, BDZ90DRAFT_231203, BDZ90DRAFT_132380, BDZ90DRAFT_245544, BDZ90DRAFT_229923, BDZ90DRAFT_22639 -> RHO GTPase cycle, and Ras-like guanine nucleotide exchange factor
BDZ90DRAFT_231850, BDZ90DRAFT_260444, BDZ90DRAFT_230978, BDZ90DRAFT_232157, BDZ90DRAFT_230528 -> SWI/SNF complex, and SNF5/SMARCB1/INI1
BDZ90DRAFT_235021, BDZ90DRAFT_234553, BDZ90DRAFT_281701, BDZ90DRAFT_81511, BDZ90DRAFT_234356, BDZ90DRAFT_233536, BDZ90DRAFT_208818, BDZ90DRAFT_261497, BDZ90DRAFT_194265, BDZ90DRAFT_186537, BDZ90DRAFT_233335, BDZ90DRAFT_267390, BDZ90DRAFT_233437, BDZ90DRAFT_157764, BDZ90DRAFT_163861, BDZ90DRAFT_204907, BDZ90DRAFT_270760, BDZ90DRAFT_261098, BDZ90DRAFT_230759, BDZ90DRAFT_230972, BDZ90DRAFT_220886, BDZ90DRAFT_250760, BDZ90DRAFT_131016, BDZ90DRAFT_230285, BDZ90DRAFT_230311, BDZ90DRAFT_230170, BDZ90DRAFT_258663, BDZ90DRAFT_278087, BDZ90DRAFT_259242, BDZ90DRAFT_245544, BDZ90DRAFT_22639 -> Mixed, incl. Rho GTPase-activating protein domain, and Rho (Ras homology) subfamily of Ras-like small GTPases
BDZ90DRAFT_235021, BDZ90DRAFT_234553, BDZ90DRAFT_233536, BDZ90DRAFT_261497, BDZ90DRAFT_194265, BDZ90DRAFT_233335, BDZ90DRAFT_157764, BDZ90DRAFT_163861, BDZ90DRAFT_204907, BDZ90DRAFT_270760, BDZ90DRAFT_261098, BDZ90DRAFT_230759, BDZ90DRAFT_220886, BDZ90DRAFT_250760, BDZ90DRAFT_131016, BDZ90DRAFT_230285, BDZ90DRAFT_230311, BDZ90DRAFT_259242, BDZ90DRAFT_245544, BDZ90DRAFT_22639 -> Rho GTPase-activating protein domain, and Rho (Ras homology) subfamily of Ras-like small GTPases
BDZ90DRAFT_235031, BDZ90DRAFT_234720, BDZ90DRAFT_88079, BDZ90DRAFT_100078, BDZ90DRAFT_247354, BDZ90DRAFT_243311, BDZ90DRAFT_233785, BDZ90DRAFT_233787, BDZ90DRAFT_234240, BDZ90DRAFT_234391, BDZ90DRAFT_233302, BDZ90DRAFT_262349, BDZ90DRAFT_233471, BDZ90DRAFT_233206, BDZ90DRAFT_261280, BDZ90DRAFT_241690, BDZ90DRAFT_233026, BDZ90DRAFT_38408, BDZ90DRAFT_226828, BDZ90DRAFT_251769, BDZ90DRAFT_232219, BDZ90DRAFT_231970, BDZ90DRAFT_231960, BDZ90DRAFT_231966, BDZ90DRAFT_245780, BDZ90DRAFT_231499, BDZ90DRAFT_217817, BDZ90DRAFT_259006, BDZ90DRAFT_154885, BDZ90DRAFT_230867, BDZ90DRAFT_236702, BDZ90DRAFT_230651, BDZ90DRAFT_258709, BDZ90DRAFT_273799, BDZ90DRAFT_231459, BDZ90DRAFT_224927, BDZ90DRAFT_279048, BDZ90DRAFT_230183, BDZ90DRAFT_250193, BDZ90DRAFT_249809, BDZ90DRAFT_229785, BDZ90DRAFT_229006, BDZ90DRAFT_229969, BDZ90DRAFT_229988, BDZ90DRAFT_257312, BDZ90DRAFT_257827 -> Mixed, incl. COPII-mediated vesicle transport, and Sedolisin domain
